Organism: Daucus carota
Source: MapMan bin assignment (PLAZA 5.0)

Oxidoreductase (4):
DCAR_027899, DCAR_017560, DCAR_021067, DCAR_021069

Isomerase (2):
DCAR_021129, DCAR_019739

Isomerase (1):
DCAR_001057

Isomerase (5):
DCAR_014386, DCAR_018813, DCAR_009612, DCAR_007566, DCAR_019961

Isomerase (3):
DCAR_006049, DCAR_025272, DCAR_029360

Isomerase (3):
DCAR_025272 DCAR_005415 DCAR_029360

MapMan bin: Protein modification > cysteine disulfide formation > endoplasmic reticulum
Identifier: 18.12.1
Parent bin: Protein modification > cysteine disulfide formation
Child terms with annotated genes: Protein modification > cysteine disulfide formation > endoplasmic reticulum > thiol-disulfide oxidoreductase (ERO) (4); Protein modification > cysteine disulfide formation > endoplasmic reticulum > protein disulfide isomerase (PDI-M) (2); Protein modification > cysteine disulfide formation > endoplasmic reticulum > protein disulfide isomerase (PDI-B) (1); Protein modification > cysteine disulfide formation > endoplasmic reticulum > protein disulfide isomerase (PDI-L) (5); Protein modification > cysteine disulfide formation > endoplasmic reticulum > protein disulfide isomerase (PDI-A) (3); Protein modification > cysteine disulfide formation > endoplasmic reticulum > protein disulfide isomerase (PDI-S) (3)
